Regulation of PLK1 Activity at G2/M Transition

Organism: Plasmodium falciparum
Source: Reactome R-PFA-2565942

Inferred computationally, by protein orthology, from the curated human pathway; names of forms and residue numbers follow that pathway's proteins.

Part of: G2/M Transition

Evidence (PubMed): 12207013, 18615013, 18477460, 18378770, 18566290, 13678582, 22365832

Steps:

(1) Cytosolic PLK1 translocates to the nucleus
Inputs: p-T210-PLK1 (PF3D7_1475100) [cytosol]
Outputs: p-T210-PLK1 (PF3D7_1475100) [nucleoplasm]
Where:
  p-T210-PLK1 (PF3D7_1475100): with O-phospho-L-threonine at 210
Evidence (PubMed): 12364337

Genes (1): PF3D7_1475100